# DNA damage response > mismatch repair (MMR) > MSH2-x mismatch repair heterodimer components > component MSH2

Organism: Oropetium thomaeum
Source: MapMan bin assignment (PLAZA 5.0)

Genes assigned to this bin (1):
- Ot_Chr5_g14098

Identifier: 14.7.1.1
Parent bin: DNA damage response > mismatch repair (MMR) > MSH2-x mismatch repair heterodimer components
